EMBL GEMs Actinoplanes rectilineatus NRRL B 16090, a genome-scale metabolic model of Actinoplanes rectilineatus NRRL B 16090: subsystems with one or two reactions
The model file names no subsystems; reactions are grouped by the subsystem or pathway that their identifiers have in BiGG, VMH, KEGG or MetaCyc, so a group may be only a fragment of its pathway.

Benzoate degradation
- CoA + 3-Oxoadipyl-CoA -> Acetyl-CoA + Succinyl-CoA in the cytosol. 3-oxoadipyl-CoA thiolase (EC 2.3.1.174), encoded by WP_045746524.1 or WP_045747295.1.

Urea cycle and metabolism of amino groups
- 4-Aminobutanal + H2O + NADP+ -> 4-Aminobutanoate + 2 H+ + NADPH in the cytosol. 4-Aminobutyraldehyde:NAD+ oxidoreductase (EC 1.2.1.3), encoded by WP_045743292.1.

Pentose and glucuronate interconversions
- 2 H2O + Alpha-L-Arabinan (3 subunits) -> 3 L-Arabinose in the extracellular space. Alpha-N-arabinofuranosidase, encoded by WP_083449696.1.

Aminosugars metabolism
- N-Acetyl-D-glucosamine 6-phosphate <-> N-Acetyl-D-glucosamine 1-phosphate in the cytosol. Phosphoacetylglucosamine mutase (EC 5.4.2.3), encoded by WP_045744309.1.

Carbohydrate Metabolism
- (S)-2-Acetolactate + H+ -> CO2 + R Acetoin in the cytosol. Acetolactate decarboxylase (EC 4.1.1.5), no gene assigned.

Nucleotides
- DAMP + DATP <-> 2 DADP in the cytosol. Adenylate kinase (d form), encoded by WP_045745048.1.
- ATP + H+ + Sulfate -> Adenosine 5'-phosphosulfate + Diphosphate in the cytosol. Sulfate adenylyltransferase (EC 2.7.7.4), encoded by WP_045740058.1 and WP_045740059.1.

Purine synthesis
- Adenosine + GTP -> AMP + GDP + H+ in the cytosol. Adenosine kinase, encoded by WP_045744575.1.
- Adenosine + DGTP -> AMP + DGDP + H+ in the cytosol. Adenosine kinase, encoded by WP_045744575.1.

Transport of unknown mechanism
- Acetamide [extracellular space] <-> Acetamide [cytosol]. Acetamide transport, extracellular, no gene assigned.

Thiamine metabolism
- 5-amino-1-(5-phospho-D-ribosyl)imidazole + 2 H+ -> 4-Amino-5-hydroxymethyl-2-methylpyrimidine + Glycolaldehyde + Phosphate in the cytosol. 4 amino 5 hydroxymethyl 2 methylpyrimidine synthetase, encoded by WP_083449311.1.

Coenzymes and prosthetic groups
- 5-amino-1-(5-phospho-D-ribosyl)imidazole + H2O -> 4-Amino-5-hydroxymethyl-2-methylpyrimidine + Glycolaldehyde + 0.5 O2 + Phosphate in the cytosol. 4 amino 5 hydroxymethyl 2 methylpyrimidine synthetase, encoded by WP_083449311.1.

IMP Biosynthesis
- 5-amino-1-(5-phospho-D-ribosyl)imidazole + CO2 <-> 5-amino-1-(5-phospho-D-ribosyl)imidazole-4-carboxylate + H+ in the cytosol. Phosphoribosylaminoimidazole carboxylase (EC 4.1.1.21), encoded by (WP_045743290.1 and WP_045746548.1) or (WP_045746548.1 and WP_045746549.1).

Glycerolipid metabolism
- D-Glyceraldehyde + H+ + NADPH -> Glycerol + NADP+ in the cytosol. Alcohol dehydrogenase  glycerol  NADP (EC 1.1.1.72), encoded by WP_045740639.1 or WP_045746910.1.
- D-Glyceraldehyde + H2O + NAD+ -> (R)-Glycerate + 2 H+ + NADH in the cytosol. D-Glyceraldehyde dehydrogenase (EC 1.2.1.3), encoded by WP_045743292.1 or WP_045746503.1.

Ubiquinone Biosynthesis
- 2-Demethylmenaquinone 8 + S-Adenosyl-L-methionine + H+ -> S-Adenosyl-L-homocysteine + Menaquinol 8 in the cytosol. S-adenosylmethione:2-demthylmenaquinone methyltransferase (menaquinone 8), encoded by WP_083448800.1.

Starch metabolism
- 199 H2O + Amylose (n=300 repeat units, alpha-1,4-glc) -> 100 D-Glucose + 100 Maltose in the extracellular space. Amylose hydrolysis by alpha-1,4-amylase, encoded by WP_045748318.1.

Glycine, serine and threonine metabolism
- Betaine aldehyde + H2O + NAD+ -> Glycine betaine + 2 H+ + NADH in the cytosol. Betaine-aldehyde dehydrogenase (EC 1.2.1.8), encoded by WP_045746055.1.
- Glycine + H+ + Lipoylprotein -> CO2 + S Aminomethyldihydrolipoylprotein in the cytosol. Glycine-cleavage complex (EC 1.4.4.2), encoded by WP_045747542.1.

Butanoate metabolism
- NAD+ + R R 2 3 Butanediol <-> H+ + NADH + R Acetoin in the cytosol. R R  butanediol dehydrogenase (EC 1.1.1.4), encoded by WP_045742873.1.
- CO2 + H2O <-> H+ + Bicarbonate in the cytosol. HCO3 equilibration reaction (EC 4.2.1.1), encoded by WP_045744281.1 or WP_045748478.1 (can also be spontaneous).

Aromatic Compounds Degradation, Toluene Pathway
- O2 + Catechol -> 2-Hydroxymuconate semialdehyde in the cytosol. Catechol 2 3 dioxygenase (EC 1.13.11.2), encoded by WP_045746278.1.
- H2O + 2-Hydroxymuconate semialdehyde -> Formate + 2 H+ + 2-Oxopent-4-enoate in the cytosol. 2 hydroxymuconic semi aldehyde (EC 3.7.1.9), encoded by WP_045747866.1.

Cellulose Metabolism
- Phosphate + Cellobiose <-> D-Glucose 1-phosphate + D-Glucose in the cytosol. Cellobiose phosphorylase (EC 2.4.1.20), encoded by WP_045739617.1.
- 124 H2O + Celluose (n=500 repeating units, beta-1,4 glc) -> 125 Cellulose (n=4 repeating units) in the extracellular space. Endoglucanase (beta-1,4 glc) (extracellular), encoded by WP_045745574.1.

Alternate Carbon and Nitrogen source, Amines and Polyamines Metabolism
- H2O + Choline sulfate -> Choline + H+ + Sulfate in the cytosol. CHOLINE-SULFATASE-RXN (EC 3.1.6.6), encoded by WP_083449710.1.

Methanogenesis
- H2O + 2 Ferredoxin (oxidized) 2[4Fe-4S] + Carbon monoxide -> CO2 + 2 H+ + 2 Ferredoxin (reduced) 2[4Fe-4S] in the cytosol. CODH2r, encoded by WP_045746269.1 and WP_045746270.1 and WP_045746271.1.

cyanophycin metabolism
- 2 H2O + Cyanophycin (multi-Larginyl-poli [L--aspartic acid]) polimer (n+2) -> L-Arginine + L-Aspartate + Cyanophycin (multi-Larginyl-poli [L--aspartic acid]) polimer (n) in the cytosol. Cyanophycinase, encoded by WP_045746684.1.
- L-Arginine + L-Aspartate + 2 ATP + Cyanophycin (multi-Larginyl-poli [L--aspartic acid]) polimer (n) -> 2 ADP + 2 H+ + 2 Phosphate + Cyanophycin (multi-Larginyl-poli [L--aspartic acid]) polimer (n+2) in the cytosol. Cyanophycin sinthetase, encoded by WP_045746685.1.

Folate biosynthesis
- Dihydroneopterin -> Glycolaldehyde + 2 Amino 4 hydroxy 6 hydroxymethyl 7 8 dihydropteridine in the cytosol. Dihydroneopterin aldolase, no gene assigned.
- Chorismate + Ammonium -> 4-amino-4-deoxychorismate + H2O in the cytosol. PABB (EC 2.6.1.85), no gene assigned.

UTP/CTP de novo Synthesis
- (S)-Dihydroorotate + Menaquinone 6 <-> Orotate + Menaquinol 6 in the cytosol. DHORD3 (EC 1.3.3.1), encoded by WP_045743187.1.

Riboflavin metabolism
- GTP + 3 H2O -> Formate + 2 H+ + Diphosphate + 2 5 Diamino 6 hydroxy 4 5 phosphoribosylamino pyrimidine in the cytosol. GTP cyclohydrolase II, encoded by WP_045739663.1 or WP_045743500.1 or WP_045748224.1.
- H+ + H2O + 2 5 Diamino 6 hydroxy 4 5 phosphoribosylamino pyrimidine -> 5-Amino-6-(5'-phosphoribosylamino)uracil + Ammonium in the cytosol. Diaminohydroxyphosphoribosylaminopyrimidine deaminase, encoded by WP_045743175.1 or WP_083448707.1.

Methane metabolism
- Formate + NAD+ -> CO2 + NADH in the cytosol. Formate dehydrogenase (EC 1.2.1.2), encoded by WP_045744686.1 and WP_045745610.1.

Wood Ljungadhl Pathway
- CO2 + H+ + Ferredoxin (reduced form 4:2) -> Formate + Ferredoxin (oxidized form 4:2) in the cytosol. Formate Dehydrogenase(Ferredoxin dependent), encoded by WP_045748212.1.

Iron uptake and metabolism
- 2 Flavodoxin semi oxidized + NADPH -> 2 Flavodoxin reduced + H+ + NADP+ in the cytosol. Flavodoxin reductase (NADPH), no gene assigned.

Respiratory chain
- NADP+ + Reduced ferredoxin <-> H+ + NADPH + Oxidized ferredoxin in the cytosol. FRDO (EC 1.18.1.2), encoded by WP_045740113.1 and WP_045740114.1.
- 2 H+ [cytosol] + H2 [extracellular space] + Menaquinone 6 [cytosol] -> 2 H+ [extracellular space] + Menaquinol 6 [cytosol]. HYDA1, no gene assigned.

One carbon pool by folate
- 5,6,7,8-Tetrahydrofolate + S Aminomethyldihydrolipoylprotein -> 5,10-Methylenetetrahydrofolate + Ammonium + Dihydrolipolprotein in the cytosol. Glycine cleavage complex (EC 2.1.2.10), encoded by WP_045742833.1 or WP_045744561.1.

DGLU transport
- H+ [extracellular space] + D-Glutamate [extracellular space] -> D-Glutamate [cytosol] + H+ [cytosol]. D glutamate transport in via proton symport, no gene assigned.

Glyoxylate Metabolism
- ATP + (R)-Glycerate -> 3-Phospho-D-glycerate + ADP + H+ in the cytosol. Glycerate kinase (EC 2.7.1.31), encoded by WP_045744573.1.

Glycogen Metabolism
- 1124 H2O + Glycogen (n=1500 repeat units) (glc alpha 1,4/6 glc) -> 750 D-Glucose + 375 Maltose in the extracellular space. Glycogen hydrolysis by samylases, encoded by WP_045748318.1.

Glutathione metabolism
- 2 Reduced glutathione + Hydrogen peroxide -> Oxidized glutathione + 2 H2O in the cytosol. Glutathione peridoxase (EC 1.11.1.9), encoded by WP_045748156.1.
- Reduced glutathione + H2O -> Cys-Gly + L-Glutamate in the cytosol. Glutathione hydralase (periplasmic) (EC 3.4.19, 3.4.19.13), encoded by WP_045745220.1.

Terpenoid backbone biosynthesis
- Hydroxymethylglutaryl CoA -> Acetoacetate + Acetyl-CoA in the cytosol. Hydroxymethylglutaryl-CoA lyase (EC 4.1.3.4), encoded by WP_045742625.1.

Fatty acid elongation
- Acetyl-CoA + 20 H+ + 7 Malonyl-CoA + 14 NADPH -> 7 CO2 + 8 CoA + 6 H2O + Hexadecanoate (n-C16:0) + 14 NADP+ in the cytosol. B-ketoacyl synthetase (palmitate, n-C16:0) (EC 2.3.1.85), encoded by WP_045740744.1 and WP_052720195.1.

Channel-type facilitator
- Potassium [cytosol] + H+ [extracellular space] -> H+ [cytosol] + Potassium [extracellular space]. Potassium transport out via proton antiport, encoded by WP_045740702.1 or WP_045740703.1 or WP_045740704.1 or WP_045740707.1 or WP_083449020.1.
- Nitrite [cytosol] -> Nitrite [extracellular space]. Nitrite transport, extracellular, encoded by WP_045747874.1.

Laminarine Metabolism
- H2O + Laminaribiose -> 2 D-Glucose in the cytosol. Laminaribiase, encoded by WP_045747898.1 or WP_045748430.1.
- 14 H2O + Laminarin (n=30 repeat units, beta -1,3 glc) -> 15 Laminaribiose in the extracellular space. Laminarinase (extracellular), encoded by WP_045746621.1.

Photosynthesis
- H+ + NADPH + 0.5 O2 -> H2O + NADP+ in the cytosol. Mehler reaction (EC 1.6.3.2), encoded by WP_045744242.1 or WP_045745300.1.

Inositol phosphate metabolism
- D-Glucose 6-phosphate -> 1D-myo-Inositol 1-phosphate in the cytosol. Myo Inositol 1 phosphate synthase (EC 5.5.1.4), encoded by WP_045746005.1 or WP_045747671.1.

Inositol Metabolism
- CoA + Malonate semialdehyde + NAD+ -> Acetyl-CoA + CO2 + NADH in the cytosol. Methylmalonate-semialdehyde dehydrogenase (malonic semialdehyde) (EC 1.2.1.27), encoded by WP_045747452.1.

Sugar Metabolism
- Maltoheptaose -> Maltooligosyltrehalose in the cytosol. MOTS, encoded by WP_045742074.1.
- H2O + Maltooligosyltrehalose -> Maltopentaose + Trehalose in the cytosol. MOTH, encoded by WP_045742075.1.

Energy Metabolism
- 3 H+ [cytosol] + NADH [cytosol] + Ubiquinone [cytosol] -> NAD+ [cytosol] + 2 H+ [extracellular space] + Ubiquinol [cytosol]. NADH dehydrogenase, encoded by WP_045745875.1.

NAD Metabolism
- ATP + Deamino-NAD+ + L-Glutamine + H2O -> AMP + L-Glutamate + H+ + NAD+ + Diphosphate in the cytosol. Nicotinate-mononucleotide adenylyltransferase (EC 6.3.5.1), encoded by WP_045743506.1.
- Phosphate + N Ribosylnicotinamide C11H15N2O5 <-> H+ + Nicotinamide + Alpha-D-Ribose 1-phosphate in the cytosol. Purine nucleoside phosphorylase (EC 2.4.2.1), encoded by WP_045747214.1.

Nicotinate and nicotinamide metabolism
- H+ + Nicotinate + 5-Phospho-alpha-D-ribose 1-diphosphate -> Nicotinate D-ribonucleotide + Diphosphate in the cytosol. NAPRTase (EC 2.4.2.11), encoded by WP_083449740.1.

Other
- H+ + Ammonia <-> Ammonium in the cytosol. Ammomnium proton dissociation, spontaneous (no gene).

Biomass and maintenance functions
- ATP + H2O -> ADP + H+ + Phosphate in the cytosol. Nucleoside-triphosphatase (ATP) (EC 3.6.4.9), encoded by WP_045742571.1 or WP_045744522.1 or WP_083449515.1.
- ATP + H2O -> ADP + H+ + Phosphate in the cytosol. ATP maintenance requirement (EC 3.6.1.15, 3.6.1.3, 3.6.1.5), spontaneous (no gene).

Aromatic Acid Breakdown
- Phenylacetic acid [extracellular space] <-> Phenylacetic acid [periplasm]. Phenylacetic acid transport via outer membrane porin, encoded by WP_045744265.1.

Gluconeogenesis
- H+ + Pyruvate + Lipoamide -> CO2 + S-Acetyldihydrolipoamide in the cytosol. Pyruvate dehydrogenase (lipoamide) (EC 1.2.4.1), encoded by WP_045742566.1 and WP_045742632.1.
- CoA + S-Acetyldihydrolipoamide <-> Acetyl-CoA + Dihydrolipoamide in the cytosol. Pyruvate dehydrogenase (dihydrolipoamide) reversible (EC 2.3.1.12), no gene assigned.

Respiration
- ATP + Diphosphate -> ADP + Inorganic triphosphate in the cytosol. Polyphosphate kinase, encoded by WP_045748111.1 or WP_045748143.1.
- ATP + Phosphate -> ADP + Diphosphate in the cytosol. Polyphosphate kinase, encoded by WP_045748111.1.

CoA Biosynthesis
- D-4'-Phosphopantothenate + ATP + L-Cysteine -> N-((R)-4-Phosphopantothenoyl)-L-cysteine + AMP + H+ + Diphosphate in the cytosol. 4'-Phosphopantothenate:L-cysteine ligase (EC 6.3.2.5), encoded by WP_045743184.1.

Vitamin B6 metabolism
- O2 + Pyridoxine -> Hydrogen peroxide + Pyridoxal in the cytosol. Pyridoxine oxidase (EC 1.4.3.5), encoded by WP_045740572.1.

Pyridoxine Metabolism
- 2 Hydrogen peroxide + Pyridoxamine -> 2 H2O + Ammonium + 0.5 O2 + Pyridoxal in the cytosol. Pyridoxal oxidase (EC 1.4.3.5), encoded by WP_045740572.1.

Alternate Carbon source
- H2O + Raffinose -> D-Fructose + Melibiose in the periplasm. Raffinose hydrolase (EC 3.2.1.26), no gene assigned.

Secondary transporters
- H+ [extracellular space] + D-Sorbitol [extracellular space] -> H+ [cytosol] + D-Sorbitol [cytosol]. D sorbitol transport in via proton symport, no gene assigned.

Cofactor Metabolism
- Fe2+ + Sirohydrochlorin 2 -> 2 H+ + Siroheme in the cytosol. SHCHF2, encoded by WP_045745175.1.

Glycogen and sucrose metabolism
- D-Fructose 6-phosphate + UDPglucose -> H+ + Sucrose 6-phosphate + UDP in the cytosol. Sucrose phosphate synthase (EC 2.4.1.14), no gene assigned.
- H2O + Sucrose 6-phosphate -> Phosphate + Sucrose in the cytosol. Sucrose-phosphate phosphatase (EC 3.1.3.24), encoded by WP_045743071.1.

Alanine, aspartate and glutamate metabolism
- Pyruvate + L-Serine <-> L-Alanine + Hydroxypyruvate in the cytosol. Serine-pyruvate aminotransferase (EC 2.6.1.51), encoded by WP_045746323.1.

Oxidoreduction of electron transfer metabolites
- H+ + NADPH + Succinyl-CoA <-> CoA + NADP+ + Succinic semialdehyde in the cytosol. Succinyl-coA reductase (NADPH) (EC 1.2.1.76), encoded by WP_083449388.1.

Lipopolysaccharide biosynthesis
- DTDP-L-rhamnose + NADP+ <-> DTDP-4-dehydro-6-deoxy-L-mannose + H+ + NADPH in the cytosol. DTDP-4-dehydrorhamnose reductase (EC 1.1.1.133), encoded by WP_045741833.1.

Cofactor and Prosthetic Group Metabolism
- Hydrogen peroxide + Reduced thioredoxin -> 2 H2O + Oxidized thioredoxin in the cytosol. Hydrogen peroxide reductase (thioredoxin) (EC 1.11.1.16), encoded by (WP_045742270.1 and WP_045742446.1) or (WP_045742270.1 and WP_045746015.1) or (WP_045742270.1 and WP_083448751.1).

Tryptophan metabolism
- 2-Oxoglutarate + L-Tryptophan <-> L-Glutamate + Indolepyruvate in the cytosol. Tryptophan transaminase (EC 2.6.1.27), encoded by WP_045745865.1 or WP_045746018.1 or WP_052721031.1.

Aminosugar metabolism
- H2O + UDP-N-acetyl-D-glucosamine -> N-Acetyl-D-mannosamine + H+ + UDP in the cytosol. UDP-N-acetyl-D-glucosamine 2-epimerase (Hydrolysis) (EC 5.1.3.7), encoded by WP_045747916.1 or WP_063775591.1.

UREA CYCLE
- 2 H+ + H2O + Urea -> CO2 + 2 Ammonium in the cytosol. Urease (EC 3.5.1.5), encoded by WP_045746691.1 and WP_045746692.1 and WP_045746693.1.

Transport, ABC system
- ATP [cytosol] + H2O [cytosol] + Urea [periplasm] -> ADP [cytosol] + H+ [cytosol] + Phosphate [cytosol] + Urea [cytosol]. Urea transport via ABC system (periplasm), encoded by WP_045743452.1 and WP_045743453.1 and WP_045743454.1 and WP_045743456.1 and WP_045746178.1.